EIF5A hypusination in Hermanssonia centrifuga

Class: Protein modification. Proteins placed by automatic annotation (unreviewed entries).

Member: deoxyhypusine monooxygenase (EC 1.14.99.29). Genes: LIA1 (PHLCEN_2v8230, A0A2R6NU99), LIA1 (EW026_g3449, A0A4S4KK71)
  [eIF5A protein]-deoxyhypusine + AH2 + O2 = [eIF5A protein]-hypusine + A + H2O [RHEA:14101]
